Protoporphyrin-IX biosynthesis in Methylosinus sporium

Class: Porphyrin-containing compound metabolism. Proteins placed by automatic annotation (unreviewed entries).

Sub-pathway: 5-aminolevulinate from glycine
Step 1 of 1: 5-aminolevulinate synthase (EC 2.3.1.37). Genes: hemA (C5689_02315, A0A2U1SUT6)
  succinyl-CoA + glycine + H(+) = 5-aminolevulinate + CO2 + CoA [RHEA:12921]

Sub-pathway: coproporphyrinogen-III from 5-aminolevulinate
Step 1 of 4: porphobilinogen synthase (EC 4.2.1.24). Genes: C5689_17370 (A0A2U1SLU2)
  2 5-aminolevulinate = porphobilinogen + 2 H2O + H(+) [RHEA:24064]
Step 2 of 4: hydroxymethylbilane synthase (EC 2.5.1.61). Genes: hemC (C5689_17210, A0A2U1SM01)
  4 porphobilinogen + H2O = hydroxymethylbilane + 4 NH4(+) [RHEA:13185]
Step 4 of 4: uroporphyrinogen decarboxylase (EC 4.1.1.37). Genes: hemE (C5689_01515, A0A2U1SW04)
  uroporphyrinogen III + 4 H(+) = coproporphyrinogen III + 4 CO2 [RHEA:19865]

Sub-pathway: protoporphyrinogen-IX from coproporphyrinogen-III (AdoMet route)
Step 1 of 1: coproporphyrinogen dehydrogenase (EC 1.3.98.3). Genes: hemN (C5689_12400, A0A2U1SPL5)
  coproporphyrinogen III + 2 S-adenosyl-L-methionine = protoporphyrinogen IX + 2 5'-deoxyadenosine + 2 L-methionine + 2 CO2 [RHEA:15425]

Sub-pathway: protoporphyrin-IX from protoporphyrinogen-IX
Step 1 of 1. Genes: hemJ (C5689_01520, A0A2U1SVZ5)
  protoporphyrinogen IX + 3 A = protoporphyrin IX + 3 AH2 [RHEA:62000]
